One subsystem of Gut microbiome atlas model msp_1677, a genome-scale metabolic model of unclassified Clostridium (metagenomic species pangenome msp_1677): 3 reactions.
The model file names no subsystems; reactions are grouped by the subsystem or pathway that their identifiers have in BiGG, VMH, KEGG or MetaCyc, so a group may be only a fragment of its pathway.

reaction | equation | compartment | EC | gene rule | PMID
L-Alanine racemase | L-Alanine ⇌ D-Alanine | cytosol | 5.1.1.1 | - | -
D-AlanineD-Alanine ligase (ADP-forming) | ATP + 2 D-Alanine → ADP + Phosphate + H+ + Ala-Ala | cytosol | 6.3.2.4 | - | -
D-Alanine:poly(ribitol phosphate) ligase (AMP-forming) | ATP + D-Alanine + (Ribitol phosphate)n ⇌ PPi + AMP + O-D-Alanyl-poly(ribitol phosphate) | cytosol | 6.1.1.13 | - | -

Subsystem: D-Alanine metabolism